# Histidine metabolism - Geobacillus kaustophilus
KEGG pathway gka00340
Organism: Geobacillus kaustophilus (Prokaryotes > Bacteria > Bacilli > Geobacillus)
Genes are placed on KEGG's reference pathway by orthology. The organism may not use every step.
Class: Metabolism > Amino acid metabolism

Histidine biosynthesis, PRPP => histidine (module M00026, complete in this genome):
1. 5-Phospho-alpha-D-ribose 1-diphosphate <=> 1-(5-Phospho-D-ribosyl)-ATP. 1-(5-Phospho-D-ribosyl)-ATP + Diphosphate <=> ATP + 5-Phospho-alpha-D-ribose 1-diphosphate (R01071, EC 2.4.2.17). Catalysed by ATP phosphoribosyltransferase: GK3076; ATP phosphoribosyltransferase regulatory subunit: GK3077.
2. 1-(5-Phospho-D-ribosyl)-ATP => Phosphoribosyl-AMP. 1-(5-Phospho-D-ribosyl)-ATP + H2O <=> Phosphoribosyl-AMP + Diphosphate (R04035, EC 3.6.1.31). Catalysed by phosphoribosyl-AMP cyclohydrolase / phosphoribosyl-ATP pyrophosphohydrolase: GK3070.
3. Phosphoribosyl-AMP => 5-(5-Phospho-D-ribosylaminoformimino)-1-(5-phosphoribosyl)-imidazole-4-carboxamide. Phosphoribosyl-AMP + H2O <=> 5-(5-Phospho-D-ribosylaminoformimino)-1-(5-phosphoribosyl)-imidazole-4-carboxamide (R04037, EC 3.5.4.19). Catalysed by phosphoribosyl-AMP cyclohydrolase / phosphoribosyl-ATP pyrophosphohydrolase: GK3070.
4. 5-(5-Phospho-D-ribosylaminoformimino)-1-(5-phosphoribosyl)-imidazole-4-carboxamide <=> N-(5'-Phospho-D-1'-ribulosylformimino)-5-amino-1-(5''-phospho-D-ribosyl)-4-imidazolecarboxamide (R04640, EC 5.3.1.16). Catalysed by phosphoribosylformimino-5-aminoimidazole carboxamide ribotide isomerase: GK3072.
5. N-(5'-Phospho-D-1'-ribulosylformimino)-5-amino-1-(5''-phospho-D-ribosyl)-4-imidazolecarboxamide => D-erythro-1-(Imidazol-4-yl)glycerol 3-phosphate. N-(5'-Phospho-D-1'-ribulosylformimino)-5-amino-1-(5''-phospho-D-ribosyl)-4-imidazolecarboxamide + L-Glutamine <=> D-erythro-1-(Imidazol-4-yl)glycerol 3-phosphate + 1-(5'-Phosphoribosyl)-5-amino-4-imidazolecarboxamide + L-Glutamate (R04558, EC 4.3.2.10). Catalysed by imidazole glycerol-phosphate synthase subunit HisF: GK3071; imidazole glycerol-phosphate synthase subunit HisH: GK3073.
6. D-erythro-1-(Imidazol-4-yl)glycerol 3-phosphate => 3-(Imidazol-4-yl)-2-oxopropyl phosphate. D-erythro-1-(Imidazol-4-yl)glycerol 3-phosphate <=> 3-(Imidazol-4-yl)-2-oxopropyl phosphate + H2O (R03457, EC 4.2.1.19). Catalysed by imidazoleglycerol-phosphate dehydratase: GK3074.
7. 3-(Imidazol-4-yl)-2-oxopropyl phosphate <=> L-Histidinol phosphate. L-Histidinol phosphate + 2-Oxoglutarate <=> 3-(Imidazol-4-yl)-2-oxopropyl phosphate + L-Glutamate (R03243, EC 2.6.1.9). Catalysed by histidinol-phosphate aminotransferase: hisC (GK2198).
8. L-Histidinol phosphate => L-Histidinol. L-Histidinol phosphate + H2O <=> L-Histidinol + Orthophosphate (R03013, EC 3.1.3.15). Catalysed by histidinol-phosphatase (PHP family): GK2248, GK2799.
9. L-Histidinol => L-Histidinal. L-Histidinol + NAD+ <=> L-Histidinal + NADH + H+ (R03012, EC 1.1.1.23). Catalysed by histidinol dehydrogenase: GK3075.
10. L-Histidinal => L-Histidine. L-Histidinal + H2O + NAD+ <=> L-Histidine + NADH + H+ (R01163, EC 1.1.1.23). Catalysed by histidinol dehydrogenase: GK3075.

Histidine degradation, histidine => N-formiminoglutamate => glutamate (module M00045, complete in this genome):
1. L-Histidine => Urocanate. L-Histidine <=> Urocanate + Ammonia (R01168, EC 4.3.1.3). Catalysed by histidine ammonia-lyase: GK0385.
2. Urocanate => 4-Imidazolone-5-propanoate. 4-Imidazolone-5-propanoate <=> Urocanate + H2O (R02914, EC 4.2.1.49). Catalysed by urocanate hydratase: GK1367.
3. 4-Imidazolone-5-propanoate => N-Formimino-L-glutamate. 4-Imidazolone-5-propanoate + H2O <=> N-Formimino-L-glutamate (R02288, EC 3.5.2.7). Catalysed by imidazolonepropionase: GK1368.
4. N-Formimino-L-glutamate => N-Formyl-L-glutamate. Reaction R02286. No gene is listed for this step.
5. N-Formyl-L-glutamate => L-Glutamate. Reaction R00525. No gene is listed for this step.
  Alternative to steps 4-5: N-Formimino-L-glutamate => L-Glutamate. N-Formimino-L-glutamate + H2O <=> L-Glutamate + Formamide (R02285, EC 3.5.3.8). Catalysed by formiminoglutamase: GK1365.

Further reactions:
  Imidazole-4-acetaldehyde => Imidazole-4-acetate. Imidazole-4-acetaldehyde + NAD+ + H2O <=> Imidazole-4-acetate + NADH + H+ (R04065, EC 1.2.1.3). Catalysed by aldehyde dehydrogenase (NAD+): GK0199, GK2037.

Modules complete in this genome:
  Histidine biosynthesis, PRPP => histidine (M00026)
  Histidine degradation, histidine => N-formiminoglutamate => glutamate (M00045)
